AMP biosynthesis via salvage pathway in Arsenicibacter rosenii

Class: Purine metabolism. Proteins placed by automatic annotation (unreviewed entries).

Sub-pathway: AMP from ADP
Step 1 of 1: adenylate kinase (EC 2.7.4.3). Genes: adk (BLX24_22275, A0A1S2VDP1)
  AMP + ATP = 2 ADP [RHEA:12973]
